Secondary metabolism > terpenoids > cycloartenol biosynthesis > cycloartenol synthase
Lotus japonicus, MapMan bin assignment (PLAZA 5.0)

Identifier: 9.1.5.3
Parent bin: Secondary metabolism > terpenoids > cycloartenol biosynthesis

Genes assigned to this bin (1):
- Lj2g0015183
